Trehalose biosynthesis in Candidatus Pantoea varia

Class: Glycan biosynthesis. Proteins placed by automatic annotation (unreviewed entries).

Member: alpha,alpha-trehalose-phosphate synthase (UDP-forming) (EC 2.4.1.15). Genes: SAMN05428971_0723 (A0A1I4XGZ9)
  D-glucose 6-phosphate + UDP-alpha-D-glucose = alpha,alpha-trehalose 6-phosphate + UDP + H(+) [RHEA:18889]
Member: trehalose-phosphatase (EC 3.1.3.12). Genes: SAMN05428971_0722 (A0A1I4XIQ3)
  alpha,alpha-trehalose 6-phosphate + H2O = alpha,alpha-trehalose + phosphate [RHEA:23420]
Other members. Genes: SAMN05428971_1239 (A0A1I4YKJ7)
